Pathway: Butanoate metabolism - Neisseria shayeganii
KEGG pathway nsg00650
Organism: Neisseria shayeganii (Prokaryotes > Bacteria > Betaproteobacteria > Neisseria)
Projected from a reference pathway through KEGG orthologs, so not all of it need apply to this organism.
Class: Metabolism > Carbohydrate metabolism

GABA (gamma-Aminobutyrate) shunt (module M00027, partly present)
1. L-Glutamate => 4-Aminobutanoate. Reaction R00261. No gene is listed for this step.
2. 4-Aminobutanoate <=> Succinate semialdehyde. 4-Aminobutanoate + 2-Oxoglutarate <=> Succinate semialdehyde + L-Glutamate (R01648, EC 2.6.1.19). Catalysed by 4-aminobutyrate aminotransferase: gabT (H3L94_07630).
3. Succinate semialdehyde => Succinate. Succinate semialdehyde + NAD+ + H2O <=> Succinate + NADH + H+ (R00713, EC 1.2.1.16, 1.2.1.24). Catalysed by succinate-semialdehyde dehydrogenase / glutarate-semialdehyde dehydrogenase: H3L94_05605, H3L94_07625; succinate-semialdehyde dehydrogenase: H3L94_03845. Alternatively: Succinate semialdehyde + NADP+ + H2O <=> Succinate + NADPH + H+ (R00714, EC 1.2.1.16, 1.2.1.79). Catalysed by succinate-semialdehyde dehydrogenase / glutarate-semialdehyde dehydrogenase: H3L94_05605, H3L94_07625; succinate-semialdehyde dehydrogenase: H3L94_03845.

Ketone body biosynthesis, acetyl-CoA => acetoacetate/3-hydroxybutyrate/acetone (module M00088, partly present)
1. Acetyl-CoA <=> Acetoacetyl-CoA. 2 Acetyl-CoA <=> CoA + Acetoacetyl-CoA (R00238, EC 2.3.1.9). Catalysed by acetyl-CoA C-acetyltransferase: H3L94_05145.
2. Acetoacetyl-CoA + Acetyl-CoA => (S)-3-Hydroxy-3-methylglutaryl-CoA. Reaction R01978. No gene is listed for this step.
3. (S)-3-Hydroxy-3-methylglutaryl-CoA => Acetoacetate + Acetyl-CoA. (S)-3-Hydroxy-3-methylglutaryl-CoA <=> Acetyl-CoA + Acetoacetate (R01360, EC 4.1.3.4). Catalysed by hydroxymethylglutaryl-CoA lyase: H3L94_06240.
4. Acetoacetate <=> (R)-3-Hydroxybutanoate. (R)-3-Hydroxybutanoate + NAD+ <=> Acetoacetate + NADH + H+ (R01361, EC 1.1.1.30). Catalysed by 3-hydroxybutyrate dehydrogenase: H3L94_10850.
5. From the product of step 3: Acetoacetate => Acetone. Reaction R01366. No gene is listed for this step.

Further reactions
  Acetoacetate <=> Acetoacetyl-CoA. Succinyl-CoA + Acetoacetate <=> Succinate + Acetoacetyl-CoA (R00410, EC 2.8.3.5). Catalysed by 3-oxoacid CoA-transferase subunit A: H3L94_03375; 3-oxoacid CoA-transferase subunit B: H3L94_03370.
  Propan-2-ol <=> Acetone. Propan-2-ol + NAD+ <=> Acetone + NADH + H+ (R10703, EC 1.1.1.-). Catalysed by alcohol dehydrogenase: H3L94_09345.
  Succinate <=> Fumarate. Quinone + Succinate <=> Hydroquinone + Fumarate (R02164, EC 1.3.5.1). Catalysed by succinate dehydrogenase flavoprotein subunit: sdhA (H3L94_06770); succinate dehydrogenase iron-sulfur subunit: H3L94_06775; succinate dehydrogenase cytochrome b subunit: sdhC (H3L94_06760); succinate dehydrogenase membrane anchor subunit: sdhD (H3L94_06765).
  Pyruvate => (S)-2-Acetolactate. (S)-2-Acetolactate + CO2 <=> 2 Pyruvate (R00226, EC 2.2.1.6). Catalysed by acetolactate synthase I/II/III large subunit: H3L94_11485, ilvB (H3L94_08090); acetolactate synthase I/III small subunit: ilvN (H3L94_08095).
  (S)-3-Hydroxybutanoyl-CoA <=> Acetoacetyl-CoA. (S)-3-Hydroxybutanoyl-CoA + NAD+ <=> Acetoacetyl-CoA + NADH + H+ (R01975, EC 1.1.1.35). Catalysed by 3-hydroxyacyl-CoA dehydrogenase: H3L94_00515.
  (R)-3-Hydroxybutanoyl-CoA <=> Acetoacetyl-CoA. (R)-3-Hydroxybutanoyl-CoA + NADP+ <=> Acetoacetyl-CoA + NADPH + H+ (R01977, EC 1.1.1.36). Catalysed by acetoacetyl-CoA reductase: phbB (H3L94_04100).
  (R)-3-Hydroxybutanoyl-CoA <=> Crotonoyl-CoA. (R)-3-Hydroxybutanoyl-CoA <=> Crotonoyl-CoA + H2O (R03027, EC 4.2.1.55). Catalysed by 3-hydroxybutyryl-CoA dehydratase: H3L94_00260.
  (R)-3-Hydroxybutanoyl-CoA <=> Poly-beta-hydroxybutyrate. n (R)-3-Hydroxybutanoyl-CoA <=> Poly-beta-hydroxybutyrate + n CoA (R04254, EC 2.3.1.304). Catalysed by poly[(R)-3-hydroxyalkanoate] polymerase subunit PhaC: phaC (H3L94_04090).
